Cornified envelope formation - Bacteroides caecimuris
KEGG pathway bcae04382
Organism: Bacteroides caecimuris (Prokaryotes > Bacteria > Bacteroidota > Bacteroides)
Derived from the reference map by orthology, which does not show that the pathway is active here.
Only part of this genome's gene assignments is listed here.
Class: Organismal Systems > Development and regeneration

[Genes]
  A4V03_08580: 8-amino-7-oxononanoate synthase [K00654; EC 2.3.1.50]
  A4V03_07180: aminopeptidase [K01372; EC 3.4.22.40]
